Glyoxylate cycle in Desertihabitans brevis

Class: Carbohydrate metabolism. Proteins placed by automatic annotation (unreviewed entries).

Sub-pathway: (S)-malate from isocitrate
Step 2 of 2: malate synthase (EC 2.3.3.9). Genes: aceB (DT076_05715, A0A367YWA1)
  glyoxylate + acetyl-CoA + H2O = (S)-malate + CoA + H(+) [RHEA:18181]
